Clusters of the STRING functional association network
Organism: Bacteroides intestinalis DSM 17393
Each line gives the genes, then the name.

EDV05598.1, EDV05599.1, EDV05600.1, EDV05601.1, EDV05602.1 -> Mixed, incl. Alginate lyase, and Sialate O-acetylesterase
uvrC, ruvB, ligA, uvrA, uvrB, ruvC, uvrA-2, ruvA -> DNA excision, and DNA helicase complex
EDV03483.1, EDV03484.1, EDV03485.1, EDV03486.1, EDV03487.1, EDV03488.1, mtgA, EDV03490.1, EDV04752.1, EDV04753.1, EDV04754.1 -> Mostly uncharacterized, incl. PDZ domain 6, and Biosynthetic peptidoglycan transglycosylase
EDV03486.1, EDV03487.1, EDV03488.1, mtgA, EDV03490.1 -> Mixed, incl. PDZ domain 6, and Biosynthetic peptidoglycan transglycosylase
EDV07490.1, EDV07102.1, EDV06147.1, EDV06148.1, EDV06151.1, EDV06575.1, EDV06577.1, EDV04835.1, EDV05096.1, EDV05097.1, EDV05099.1, EDV05101.1, EDV05102.1, EDV05103.1, EDV05104.1, EDV05105.1, EDV05106.1, EDV05107.1, EDV05108.1, EDV05109.1, EDV05110.1, EDV05435.1, EDV05436.1, EDV05437.1, EDV05605.1, EDV05606.1, EDV05607.1, EDV05608.1, EDV05609.1, EDV05613.1, EDV05614.1, EDV05729.1, EDV05820.1, EDV05821.1 -> Mostly uncharacterized, incl. Glycosyl hydrolase family 92, and Pectate lyase superfamily protein
EDV07490.1, EDV07102.1, EDV06575.1, EDV06577.1, EDV04835.1, EDV05096.1, EDV05097.1, EDV05099.1, EDV05101.1, EDV05102.1, EDV05103.1, EDV05104.1, EDV05105.1, EDV05106.1, EDV05107.1, EDV05108.1, EDV05109.1, EDV05110.1, EDV05605.1, EDV05606.1, EDV05607.1, EDV05608.1, EDV05609.1, EDV05613.1, EDV05614.1, EDV05729.1 -> Mixed, incl. Glycosyl hydrolase family 92, and Pectate lyase superfamily protein
EDV05096.1, EDV05097.1, EDV05099.1, EDV05101.1, EDV05102.1, EDV05103.1, EDV05104.1, EDV05105.1, EDV05106.1, EDV05107.1, EDV05108.1, EDV05109.1, EDV05110.1 -> Mixed, incl. Glycosyl hydrolase family 92, and Domain of unknown function DUF1735
EDV05101.1, EDV05102.1, EDV05103.1, EDV05104.1, EDV05105.1 -> Domain of unknown function DUF1735, and SusD-like
EDV05106.1, EDV05107.1, EDV05108.1, EDV05109.1, EDV05110.1 -> Glycosyl hydrolase family 92, and Haloacid dehalogenase-like hydrolase
EDV07490.1, EDV07102.1, EDV06575.1, EDV06577.1, EDV04835.1, EDV05605.1, EDV05606.1, EDV05609.1, EDV05613.1, EDV05614.1, EDV05729.1 -> Mixed, incl. Pectate lyase superfamily protein, and PhoU domain
EDV07490.1, EDV07102.1, EDV05609.1, EDV05613.1, EDV05614.1, EDV05729.1 -> Mixed, incl. Kelch-type beta propeller, and Pectate lyase superfamily protein
EDV05435.1, EDV05436.1, EDV05437.1, EDV05820.1, EDV05821.1 -> Mixed, incl. Tricorn protease, and Putative TM nitroreductase
EDV07689.1, EDV07690.1, EDV07779.1, EDV07780.1, EDV07781.1, EDV07782.1, EDV07783.1, EDV07784.1, EDV07785.1, EDV07786.1, EDV07789.1, EDV07790.1, EDV07791.1, EDV07792.1, EDV07793.1, EDV07073.1, EDV07074.1, EDV07075.1, EDV07076.1, EDV07078.1, EDV07101.1, EDV05845.1, EDV05846.1, EDV05847.1, EDV05848.1, EDV05852.1, EDV06055.1, EDV06056.1, EDV06057.1, EDV06058.1, EDV06165.1, EDV06167.1, EDV06168.1, EDV06169.1, EDV06170.1, EDV06171.1, EDV06172.1, EDV06177.1, EDV06178.1, EDV06180.1, EDV06613.1, EDV03764.1, EDV04542.1, EDV04827.1, EDV05176.1, EDV05648.1 -> Mixed, incl. Oxidoreductase family, NAD-binding Rossmann fold, and Six-hairpin glycosidase superfamily
EDV07779.1, EDV07780.1, EDV07781.1, EDV07782.1, EDV07783.1, EDV07784.1, EDV07785.1, EDV07786.1, EDV07789.1, EDV07790.1, EDV07791.1, EDV07792.1, EDV07793.1, EDV07073.1, EDV07074.1, EDV07075.1, EDV07076.1, EDV07101.1, EDV05845.1, EDV05846.1, EDV05847.1, EDV05848.1, EDV05852.1, EDV06165.1, EDV06613.1, EDV03764.1, EDV04542.1, EDV04827.1, EDV05648.1 -> Mostly uncharacterized, incl. Type I phosphodiesterase / nucleotide pyrophosphatase, and Heparin-sulfate lyase activity
EDV07101.1, EDV05845.1, EDV05846.1, EDV05847.1, EDV05848.1, EDV05852.1, EDV06165.1, EDV06613.1, EDV03764.1, EDV04542.1, EDV04827.1, EDV05648.1 -> Mostly uncharacterized, incl. Glycosyl hydrolase family 76 , and Galactose oxidase/kelch, beta-propeller
EDV07101.1, EDV05852.1, EDV06613.1, EDV04542.1, EDV05648.1 -> Mixed, incl. Galactose oxidase/kelch, beta-propeller, and DNA helicase, UvrD/REP type
EDV05845.1, EDV05846.1, EDV05847.1, EDV05848.1, EDV06165.1 -> Glycosyl hydrolase family 76 , and Glycosyl hydrolases family 43
EDV07779.1, EDV07780.1, EDV07781.1, EDV07782.1, EDV07783.1, EDV07784.1, EDV07785.1, EDV07786.1, EDV07789.1, EDV07790.1, EDV07791.1, EDV07792.1, EDV07793.1 -> Mixed, incl. Heparin-sulfate lyase activity, and Domain of unknown function (DUF4976)
EDV07780.1, EDV07781.1, EDV07782.1, EDV07783.1, EDV07785.1 -> Heparinase II/III-like, and ROK family
EDV07789.1, EDV07790.1, EDV07791.1, EDV07792.1, EDV07793.1 -> Mixed, incl. Heparin-sulfate lyase activity, and Armadillo-type fold
EDV07689.1, EDV07690.1, EDV07078.1, EDV06055.1, EDV06056.1, EDV06057.1, EDV06058.1, EDV06167.1, EDV06168.1, EDV06169.1, EDV06170.1, EDV06171.1, EDV06172.1, EDV06177.1, EDV06178.1, EDV06180.1, EDV05176.1 -> Mixed, incl. Oxidoreductase family, NAD-binding Rossmann fold, and 3-keto-disaccharide hydrolase
EDV07078.1, EDV06055.1, EDV06056.1, EDV06057.1, EDV06058.1, EDV06167.1, EDV06168.1, EDV06169.1, EDV06170.1, EDV06171.1, EDV06172.1, EDV05176.1 -> Oxidoreductase family, NAD-binding Rossmann fold, and 3-keto-disaccharide hydrolase
EDV06167.1, EDV06168.1, EDV06169.1, EDV06170.1, EDV06171.1 -> Twin-arginine translocation pathway, signal sequence, and 3-keto-disaccharide hydrolase
EDV06055.1, EDV06056.1, EDV06057.1, EDV06058.1, EDV05176.1 -> Oxidoreductase family, NAD-binding Rossmann fold, and 3-keto-disaccharide hydrolase
EDV07636.1, EDV06958.1, EDV07031.1, RhaD, RhaT, rhaA, EDV07036.1, EDV07039.1, EDV07040.1, EDV07041.1, EDV05892.1, EDV06454.1, EDV06455.1, EDV06463.1, EDV06468.1, EDV06469.1, EDV06470.1, EDV06471.1, EDV06472.1, EDV06824.1, fucI, EDV06826.1, EDV06827.1, EDV06828.1, fucP, EDV03727.1, EDV04562.1, EDV04563.1, EDV04954.1, EDV04955.1, EDV04956.1, rhaU-2, EDV05646.1, EDV05649.1, EDV05650.1 -> Mixed, incl. Alpha-L-rhamnosidase, six-hairpin glycosidase domain, and Rhamnose metabolic process
EDV07636.1, EDV06958.1, EDV07031.1, RhaD, RhaT, rhaA, EDV07036.1, EDV05892.1, EDV06454.1, EDV06455.1, EDV06463.1, EDV06468.1, EDV06469.1, EDV06470.1, EDV06471.1, EDV06472.1, EDV06824.1, fucI, EDV06826.1, EDV06827.1, EDV06828.1, fucP, EDV03727.1, EDV04562.1, EDV04563.1, rhaU-2, EDV05646.1, EDV05649.1, EDV05650.1 -> Mixed, incl. Alpha-L-rhamnosidase, six-hairpin glycosidase domain, and Rhamnose metabolic process
EDV07636.1, EDV06958.1, EDV07031.1, RhaD, RhaT, rhaA, EDV07036.1, EDV05892.1, EDV06454.1, EDV06455.1, EDV06463.1, EDV06824.1, fucI, EDV06826.1, EDV06827.1, EDV06828.1, fucP, EDV03727.1, EDV04562.1, EDV04563.1, rhaU-2 -> Mixed, incl. Rhamnose metabolic process, and Alpha-L-rhamnosidase C-terminal domain
EDV07636.1, EDV06958.1, EDV07031.1, RhaT, EDV05892.1, EDV06454.1, EDV06455.1, EDV06463.1, EDV03727.1, EDV04562.1, EDV04563.1 -> Mixed, incl. Alpha-L-rhamnosidase C-terminal domain, and alpha-L-rhamnosidase
EDV07031.1, RhaT, EDV06454.1, EDV06455.1, EDV03727.1 -> Mixed, incl. alpha-L-rhamnosidase, and AraC-type arabinose-binding/dimerisation domain
RhaD, rhaA, EDV07036.1, EDV06824.1, fucI, EDV06826.1, EDV06827.1, EDV06828.1, fucP, rhaU-2 -> Rhamnose metabolic process, and Rhamnulokinase
EDV06824.1, fucI, EDV06826.1, EDV06828.1, fucP -> Mixed, incl. Fucose catabolic process, and L-fucose-proton symporter FucP
EDV04315.1, EDV04316.1, RlmB, recN, EDV04323.1 -> Mixed, incl. Endoribonuclease L-PSP, and RecF/RecN/SMC, N-terminal
RhaD, rhaA, EDV07036.1, EDV06827.1, rhaU-2 -> Rhamnulokinase, and Rhamnose catabolic process
EDV06468.1, EDV06469.1, EDV06470.1, EDV06471.1, EDV06472.1 -> Mixed, incl. Mannosidase Ig/CBM-like domain, and Alpha-L-rhamnosidase N-terminal domain
EDV07545.1, EDV07564.1, EDV07016.1, EDV07081.1, EDV07304.1, EDV07334.1, EDV05861.1, EDV05999.1, EDV06000.1, EDV06005.1, EDV06006.1, EDV06007.1, EDV06013.1, EDV06117.1, EDV06179.1, EDV06232.1, EDV06248.1, EDV06360.1, EDV06581.1, EDV03055.1, XylE, xylA, EDV03058.1, EDV03059.1, EDV03258.1, galE, EDV03620.1, EDV03637.1, EDV03638.1, galK, EDV03652.1, EDV03864.1, EDV03909.1, EDV04008.1, EDV04009.1, EDV04010.1, EDV04011.1, EDV04012.1, EDV04060.1, EDV05137.1, EDV05647.1, EDV05793.1 -> Galactose metabolism, and Glycosyl hydrolase family 30 TIM-barrel domain
EDV07545.1, EDV07564.1, EDV07016.1, EDV07081.1, EDV07304.1, EDV07334.1, EDV05861.1, EDV05999.1, EDV06000.1, EDV06005.1, EDV06006.1, EDV06007.1, EDV06013.1, EDV06117.1, EDV06179.1, EDV06232.1, EDV06248.1, EDV06360.1, EDV06581.1, EDV03258.1, galE, EDV03620.1, EDV03637.1, EDV03638.1, galK, EDV03652.1, EDV03864.1, EDV03909.1, EDV04008.1, EDV04009.1, EDV04010.1, EDV04011.1, EDV04012.1, EDV04060.1, EDV05137.1, EDV05647.1, EDV05793.1 -> Galactose metabolism, and Glycosyl hydrolase family 30 TIM-barrel domain
EDV07545.1, EDV07564.1, EDV07016.1, EDV07081.1, EDV07304.1, EDV07334.1, EDV05861.1, EDV05999.1, EDV06000.1, EDV06005.1, EDV06006.1, EDV06007.1, EDV06013.1, EDV06117.1, EDV06179.1, EDV06232.1, EDV06248.1, EDV06360.1, EDV06581.1, EDV03258.1, galE, EDV03620.1, EDV03637.1, EDV03638.1, galK, EDV03652.1, EDV03864.1, EDV03909.1, EDV04060.1, EDV05137.1, EDV05647.1, EDV05793.1 -> Galactose metabolism, and Glycosyl hydrolase family 30 TIM-barrel domain
EDV07545.1, EDV07564.1, EDV07016.1, EDV07081.1, EDV07304.1, EDV07334.1, EDV05861.1, EDV05999.1, EDV06013.1, EDV06117.1, EDV06179.1, EDV06232.1, EDV06248.1, EDV06360.1, EDV06581.1, EDV03258.1, EDV03620.1, EDV03652.1, EDV03864.1, EDV03909.1, EDV04060.1, EDV05137.1, EDV05647.1, EDV05793.1 -> Sphingolipid metabolism, and Aldose 1-epimerase, conserved site
EDV07545.1, EDV07564.1, EDV07304.1, EDV07334.1, EDV05861.1, EDV05999.1, EDV06013.1, EDV06248.1, EDV06360.1, EDV03258.1, EDV03620.1, EDV03652.1, EDV03864.1, EDV03909.1, EDV04060.1, EDV05137.1, EDV05647.1 -> Sphingolipid metabolism, and Aldose 1-epimerase, conserved site
EDV07564.1, EDV07304.1, EDV07334.1, EDV06013.1, EDV06248.1, EDV06360.1, EDV03258.1, EDV03620.1, EDV03864.1, EDV05647.1 -> Sphingolipid metabolism
